One subsystem of EMBL GEMs Aneurinibacillus terranovensis DSM 18919, a genome-scale metabolic model of Aneurinibacillus terranovensis DSM 18919: 9 reactions and 6 genes.
The model file names no subsystems; reactions are grouped by the subsystem or pathway that their identifiers have in BiGG, VMH, KEGG or MetaCyc, so a group may be only a fragment of its pathway.

reaction | equation | compartment | EC | gene rule | PMID
L-alanine dehydrogenase | L-Alanine + H2O + NAD+ -> H+ + NADH + Ammonium + Pyruvate | cytosol | 1.4.1.1 | WP_027416991.1 | -
Citramalate synthase | Acetyl-CoA + H2O + Pyruvate -> CoA + H+ + Citramalate | cytosol | - | WP_027415161.1 | -
Citramalate dehydratase | Citramalate <-> H2O + Citraconate | cytosol | - | - | -
3-methylmalate hydratase | H2O + Citraconate <-> D-erythro-3-Methylmalate | cytosol | 4.2.1.35 | - | -
3-methylmalate dehydrogenase | NAD+ + D-erythro-3-Methylmalate -> H+ + NADH + 2-methyl-3-oxosuccinate | cytosol | 1.1.1 | WP_027417748.1 | -
2-methyl-3-oxosuccinate decarboxylation | H+ + 2-methyl-3-oxosuccinate -> 2-Oxobutanoate + CO2 | cytosol | 4.1.1.3 | none (spontaneous) | -
Glutamate synthase (Ferredoxin) | 2-Oxoglutarate + L-Glutamine + 2 H+ + Ferredoxin (reduced form 4:2) -> 2 L-Glutamate + Ferredoxin (oxidized form 4:2) | cytosol | - | WP_027415594.1 | -
Ornithine transacetylase | N2-Acetyl-L-ornithine + L-Glutamate <-> N-Acetyl-L-glutamate + Ornithine | cytosol | 2.3.1.35 | WP_035100872.1 | -
Phenylacetate-CoA ligase (hydroxyphenylacetate) | ATP + CoA + 4-Hydroxyphenylacetate -> AMP + Diphosphate + 4 Hydroxyphenylacetyl CoA C29H42N7O18P3S | cytosol | 6.2.1.- | WP_027417042.1 | -

Genes: WP_027417748.1, WP_027416991.1, WP_027415161.1, WP_027415594.1, WP_035100872.1, WP_027417042.1

Subsystem: Amino Acid Metabolism